Regulon: Seita.3G287100 targets
Species: Setaria italica
Database: PlantRegMap
Method: promoter scan with the factor's binding motif, no further support

Genes with the motif in their promoter (344):
Seita.1G005500 Seita.1G017900 Seita.1G032000 Seita.1G032700 Seita.1G039100 Seita.1G058500 Seita.1G071500 Seita.1G097100 Seita.1G102100 Seita.1G122400 Seita.1G142000 Seita.1G167000 Seita.1G190100 Seita.1G195300 Seita.1G221500 Seita.1G255400 Seita.1G285100 Seita.1G307800 Seita.1G335800 Seita.1G344500 Seita.1G348200 Seita.1G366900 Seita.1G369100 Seita.2G000400 Seita.2G017000
Seita.2G019200 Seita.2G022800 Seita.2G040600 Seita.2G040700 Seita.2G040900 Seita.2G041000 Seita.2G041200 Seita.2G041300 Seita.2G042100 Seita.2G054600 Seita.2G054800 Seita.2G056600 Seita.2G062800 Seita.2G072600 Seita.2G086200 Seita.2G108000 Seita.2G114500 Seita.2G114700 Seita.2G115600 Seita.2G116100 Seita.2G119200 Seita.2G122300 Seita.2G122600 Seita.2G125200 Seita.2G125400
Seita.2G125600 Seita.2G128100 Seita.2G128300 Seita.2G128800 Seita.2G136600 Seita.2G142500 Seita.2G153100 Seita.2G160400 Seita.2G190200 Seita.2G198100 Seita.2G205100 Seita.2G218500 Seita.2G242000 Seita.2G262600 Seita.2G267900 Seita.2G270700 Seita.2G283300 Seita.2G298000 Seita.2G330200 Seita.2G348600 Seita.2G375800 Seita.2G394100 Seita.2G402000 Seita.2G404900 Seita.2G430200
Seita.2G437900 Seita.3G006900 Seita.3G032200 Seita.3G033200 Seita.3G050700 Seita.3G051300 Seita.3G067900 Seita.3G069700 Seita.3G073300 Seita.3G075900 Seita.3G087700 Seita.3G095100 Seita.3G109000 Seita.3G129900 Seita.3G136600 Seita.3G141700 Seita.3G141800 Seita.3G150300 Seita.3G156300 Seita.3G172300 Seita.3G185800 Seita.3G192600 Seita.3G202300 Seita.3G213100 Seita.3G235800
Seita.3G254700 Seita.3G261900 Seita.3G266200 Seita.3G272400 Seita.3G274900 Seita.3G279100 Seita.3G292500 Seita.3G294400 Seita.3G294600 Seita.3G294800 Seita.3G295800 Seita.3G303200 Seita.3G303600 Seita.3G310300 Seita.3G313200 Seita.3G314300 Seita.3G317800 Seita.3G331000 Seita.3G333400 Seita.3G336300 Seita.3G336500 Seita.3G337700 Seita.3G340100 Seita.3G344500 Seita.3G346100
Seita.3G375500 Seita.3G392200 Seita.4G028600 Seita.4G036000 Seita.4G044700 Seita.4G047800 Seita.4G052000 Seita.4G067400 Seita.4G071200 Seita.4G074100 Seita.4G102800 Seita.4G130300 Seita.4G134600 Seita.4G137500 Seita.4G154300 Seita.4G156800 Seita.4G173300 Seita.4G185400 Seita.4G202400 Seita.4G202500 Seita.4G206100 Seita.4G212500 Seita.4G214400 Seita.4G226600 Seita.4G238300
Seita.4G249000 Seita.4G265200 Seita.4G283800 Seita.4G285500 Seita.4G285700 Seita.4G292000 Seita.5G001000 Seita.5G007100 Seita.5G016400 Seita.5G049100 Seita.5G060500 Seita.5G077800 Seita.5G080700 Seita.5G113500 Seita.5G129200 Seita.5G150200 Seita.5G150500 Seita.5G181500 Seita.5G195900 Seita.5G203700 Seita.5G208400 Seita.5G215900 Seita.5G220200 Seita.5G252800 Seita.5G264200
Seita.5G269500 Seita.5G269800 Seita.5G269900 Seita.5G293600 Seita.5G306300 Seita.5G306400 Seita.5G308600 Seita.5G308900 Seita.5G319800 Seita.5G361000 Seita.5G367200 Seita.5G411000 Seita.5G419600 Seita.5G426700 Seita.5G433300 Seita.5G442900 Seita.5G449500 Seita.5G454300 Seita.5G456300 Seita.6G001600 Seita.6G001800 Seita.6G010800 Seita.6G018000 Seita.6G024300 Seita.6G034800
Seita.6G043000 Seita.6G062000 Seita.6G066000 Seita.6G067600 Seita.6G067700 Seita.6G085300 Seita.6G090300 Seita.6G091700 Seita.6G098900 Seita.6G125800 Seita.6G126300 Seita.6G130800 Seita.6G145600 Seita.6G147800 Seita.6G149500 Seita.6G153600 Seita.6G159200 Seita.6G159700 Seita.6G161000 Seita.6G163300 Seita.6G201000 Seita.6G233700 Seita.6G240700 Seita.6G246200 Seita.6G248400
Seita.7G008800 Seita.7G013500 Seita.7G037300 Seita.7G037400 Seita.7G043500 Seita.7G052800 Seita.7G055300 Seita.7G055600 Seita.7G056400 Seita.7G057200 Seita.7G061400 Seita.7G064400 Seita.7G067800 Seita.7G090000 Seita.7G093400 Seita.7G103500 Seita.7G113000 Seita.7G118200 Seita.7G136300 Seita.7G142400 Seita.7G150500 Seita.7G158200 Seita.7G176600 Seita.7G186600 Seita.7G196100
Seita.7G203200 Seita.7G204900 Seita.7G208300 Seita.7G218300 Seita.7G221500 Seita.7G245000 Seita.7G245900 Seita.7G246600 Seita.7G252000 Seita.7G267800 Seita.7G270100 Seita.7G287800 Seita.7G305400 Seita.7G315800 Seita.7G320800 Seita.7G321100 Seita.8G008900 Seita.8G009900 Seita.8G023100 Seita.8G036100 Seita.8G044700 Seita.8G054200 Seita.8G066000 Seita.8G066400 Seita.8G074800
Seita.8G087700 Seita.8G090200 Seita.8G120200 Seita.8G146600 Seita.8G148100 Seita.8G178400 Seita.8G184200 Seita.8G192600 Seita.8G193500 Seita.8G200600 Seita.8G216300 Seita.8G217600 Seita.8G235200 Seita.8G241100 Seita.8G247300 Seita.9G016800 Seita.9G019500 Seita.9G047000 Seita.9G085400 Seita.9G103900 Seita.9G104400 Seita.9G121000 Seita.9G127100 Seita.9G155900 Seita.9G188200
Seita.9G202600 Seita.9G205200 Seita.9G239600 Seita.9G253500 Seita.9G279800 Seita.9G281500 Seita.9G281600 Seita.9G285600 Seita.9G290100 Seita.9G290400 Seita.9G295700 Seita.9G297100 Seita.9G297200 Seita.9G307100 Seita.9G308900 Seita.9G332300 Seita.9G338700 Seita.9G354500 Seita.9G360700 Seita.9G362100 Seita.9G366700 Seita.9G372300 Seita.9G374200 Seita.9G381900 Seita.9G390600
Seita.9G414100 Seita.9G415000 Seita.9G449500 Seita.9G462100 Seita.9G465000 Seita.9G471400 Seita.9G501300 Seita.9G505200 Seita.9G511400 Seita.9G520400 Seita.9G534300 Seita.9G534900 Seita.9G544500 Seita.9G549300 Seita.9G555000 Seita.9G558200 Seita.9G570600 Seita.J003200 Seita.J022200
